Molybdopterin biosynthesis in Rheinheimera pacifica

Class: Cofactor biosynthesis. Proteins placed by automatic annotation (unreviewed entries).

Member: molybdopterin adenylyltransferase (EC 2.7.7.75). Genes: SAMN05660691_01124 (A0A1H6KE57)
  molybdopterin + ATP + H(+) = adenylyl-molybdopterin + diphosphate [RHEA:31331]
